L-methionine biosynthesis via salvage pathway in Cytobacillus horneckiae

Class: Amino-acid biosynthesis. Proteins placed by automatic annotation (unreviewed entries).

Sub-pathway: S-methyl-5-thio-alpha-D-ribose 1-phosphate from S-methyl-5'-thioadenosine (hydrolase route)
Step 1 of 2: adenosylhomocysteine nucleosidase (EC 3.2.2.9); methylthioadenosine nucleosidase (EC 3.2.2.16). Genes: mtnN (CWS20_09565, A0A2N0ZI77)
  S-methyl-5'-thioadenosine + H2O = 5-(methylsulfanyl)-D-ribose + adenine [RHEA:13617]
  S-adenosyl-L-homocysteine + H2O = S-(5-deoxy-D-ribos-5-yl)-L-homocysteine + adenine [RHEA:17805]
  5'-deoxyadenosine + H2O = 5-deoxy-D-ribose + adenine [RHEA:29859]
Step 2 of 2: S-methyl-5-thioribose kinase (EC 2.7.1.100). Genes: mtnK (CWS20_15550, A0A2N0ZES9)
  5-(methylsulfanyl)-D-ribose + ATP = 5-(methylsulfanyl)-alpha-D-ribose 1-phosphate + ADP + H(+) [RHEA:22312]

Sub-pathway: L-methionine from S-methyl-5-thio-alpha-D-ribose 1-phosphate
Step 1 of 6: S-methyl-5-thioribose-1-phosphate isomerase (EC 5.3.1.23). Genes: mtnA (CWS20_15545, A0A2N0ZET5)
  5-(methylsulfanyl)-alpha-D-ribose 1-phosphate = 5-(methylsulfanyl)-D-ribulose 1-phosphate [RHEA:19989]
Step 2 of 6: methylthioribulose 1-phosphate dehydratase (EC 4.2.1.109). Genes: mtnB (CWS20_15565, A0A2N0ZEW6)
  5-(methylsulfanyl)-D-ribulose 1-phosphate = 5-methylsulfanyl-2,3-dioxopentyl phosphate + H2O [RHEA:15549]
Step 3 of 6: 2,3-diketo-5-methylthiopentyl-1-phosphate enolase (EC 5.3.2.5). Genes: mtnW (CWS20_15555, A0A2N0ZES7)
  5-methylsulfanyl-2,3-dioxopentyl phosphate = 2-hydroxy-5-methylsulfanyl-3-oxopent-1-enyl phosphate [RHEA:18769]
Step 4 of 6: 2-hydroxy-3-keto-5-methylthiopentenyl-1-phosphate phosphatase (EC 3.1.3.87). Genes: mtnX (CWS20_15560, A0A2N0ZEU8)
  2-hydroxy-5-methylsulfanyl-3-oxopent-1-enyl phosphate + H2O = 1,2-dihydroxy-5-(methylsulfanyl)pent-1-en-3-one + phosphate [RHEA:14481]
Step 5 of 6: acireductone dioxygenase (Fe(2+)-requiring) (EC 1.13.11.54); acireductone dioxygenase (Ni(2+)-requiring) (EC 1.13.11.53). Genes: mtnD (CWS20_15570, A0A2N0ZET3)
  1,2-dihydroxy-5-(methylsulfanyl)pent-1-en-3-one + O2 = 4-methylsulfanyl-2-oxobutanoate + formate + 2 H(+) [RHEA:24504]
  1,2-dihydroxy-5-(methylsulfanyl)pent-1-en-3-one + O2 = 3-(methylsulfanyl)propanoate + CO + formate + 2 H(+) [RHEA:14161]
